One carbon pool by folate - Oleiphilus messinensis
KEGG pathway ome00670
Organism: Oleiphilus messinensis (Prokaryotes > Bacteria > other Gammaproteobacteria > Oleiphilus)
Projected from a reference pathway through KEGG orthologs, so not all of it need apply to this organism.
Class: Metabolism > Metabolism of cofactors and vitamins

[C1-unit interconversion, prokaryotes (module M00140, partly present)]
(1) Tetrahydrofolate <=> 5,10-Methylenetetrahydrofolate. 5,10-Methylenetetrahydrofolate + Glycine + H2O <=> Tetrahydrofolate + L-Serine (R00945, EC 2.1.2.1). Catalysed by glycine hydroxymethyltransferase: OLMES_0801, OLMES_5032.
(2) 5,10-Methylenetetrahydrofolate <=> 5,10-Methenyltetrahydrofolate. 5,10-Methylenetetrahydrofolate + NADP+ <=> 5,10-Methenyltetrahydrofolate + NADPH (R01220, EC 1.5.1.5). Catalysed by methylenetetrahydrofolate dehydrogenase (NADP+) / methenyltetrahydrofolate cyclohydrolase: OLMES_2236.
(3) 5,10-Methenyltetrahydrofolate <=> 10-Formyltetrahydrofolate. 5,10-Methenyltetrahydrofolate + H2O <=> 10-Formyltetrahydrofolate + H+ (R01655, EC 3.5.4.9). Catalysed by methylenetetrahydrofolate dehydrogenase (NADP+) / methenyltetrahydrofolate cyclohydrolase: OLMES_2236.
(4) 10-Formyltetrahydrofolate <=> Tetrahydrofolate. Reaction R00943. No gene is listed for this step.

[Methionine degradation (module M00035, partly present)]
(1) L-Methionine => S-Adenosyl-L-methionine. Orthophosphate + Diphosphate + S-Adenosyl-L-methionine <=> ATP + L-Methionine + H2O (R00177, EC 2.5.1.6). Catalysed by S-adenosylmethionine synthetase: OLMES_1714.
(2) S-Adenosyl-L-methionine => S-Adenosyl-L-homocysteine. S-Adenosyl-L-methionine + DNA cytosine <=> S-Adenosyl-L-homocysteine + 5-Methylcytosine in DNA (R04858, EC 2.1.1.37). Catalysed by DNA (cytosine-5)-methyltransferase 1: OLMES_5495.
(3) S-Adenosyl-L-homocysteine => L-Homocysteine. S-Adenosyl-L-homocysteine + H2O <=> Adenosine + L-Homocysteine (R00192, EC 3.13.2.1). Catalysed by adenosylhomocysteinase: OLMES_1713.
(4) L-Serine + L-Homocysteine => L-Cystathionine. Reaction R01290. No gene is listed for this step.

[Further reactions]
5-Methyltetrahydrofolate <=> Tetrahydrofolate. 5-Methyltetrahydrofolate + L-Homocysteine <=> Tetrahydrofolate + L-Methionine (R00946, EC 2.1.1.13). Catalysed by 5-methyltetrahydrofolate--homocysteine methyltransferase: OLMES_3021.
Tetrahydrofolate <=> 5,10-Methylenetetrahydrofolate. [Protein]-S8-aminomethyldihydrolipoyllysine + Tetrahydrofolate <=> Dihydrolipoylprotein + 5,10-Methylenetetrahydrofolate + Ammonia (R04125, EC 2.1.2.10). Catalysed by glycine cleavage system T protein (aminomethyltransferase): gcvT (OLMES_0765).
5,10-Methylenetetrahydrofolate <=> Dihydrofolate. dUMP + 5,10-Methylenetetrahydrofolate <=> Dihydrofolate + dTMP (R02101, EC 2.1.1.45). Catalysed by thymidylate synthase: OLMES_4671.
Dihydrofolate <=> Tetrahydrofolate. Tetrahydrofolate + NAD+ <=> Dihydrofolate + NADH + H+ (R00936, EC 1.5.1.3). Catalysed by dihydrofolate reductase: OLMES_4151.
Dihydrofolate <=> Tetrahydrofolate. Tetrahydrofolate + NADP+ <=> Dihydrofolate + NADPH + H+ (R00939, EC 1.5.1.3). Catalysed by dihydrofolate reductase: OLMES_4151.
5,10-Methylenetetrahydrofolate => 5-Methyltetrahydrofolate. 5-Methyltetrahydrofolate + NAD+ <=> 5,10-Methylenetetrahydrofolate + NADH + H+ (R07168, EC 1.5.1.54). Catalysed by methylenetetrahydrofolate reductase (NADH): OLMES_1712.
5,10-Methenyltetrahydrofolate => Folinic acid. Folinic acid <=> 5,10-Methenyltetrahydrofolate + H2O (R02300, EC 2.1.2.10). Catalysed by glycine cleavage system T protein (aminomethyltransferase): gcvT.
Folinic acid => 5,10-Methenyltetrahydrofolate. ATP + Folinic acid + H+ <=> ADP + Orthophosphate + 5,10-Methenyltetrahydrofolate (R02301, EC 6.3.3.2). Catalysed by 5-formyltetrahydrofolate cyclo-ligase: OLMES_0988.
5,10-Methenyltetrahydrofolate => Tetrahydrofolate. 5'-Phosphoribosylglycinamide + 5,10-Methenyltetrahydrofolate + H2O <=> 5'-Phosphoribosyl-N-formylglycinamide + Tetrahydrofolate (R04326, EC 2.1.2.2). Catalysed by phosphoribosylglycinamide formyltransferase 1: OLMES_3620.
10-Formyltetrahydrofolate => Tetrahydrofolate. 10-Formyltetrahydrofolate + H2O <=> Formate + Tetrahydrofolate (R00944, EC 3.5.1.10). Catalysed by formyltetrahydrofolate deformylase: OLMES_3477, OLMES_5388.
10-Formyltetrahydrofolate <=> Tetrahydrofolate. 10-Formyltetrahydrofolate + 5'-Phosphoribosylglycinamide <=> Tetrahydrofolate + 5'-Phosphoribosyl-N-formylglycinamide (R04325, EC 2.1.2.2). Catalysed by phosphoribosylglycinamide formyltransferase 1: OLMES_3620.
10-Formyltetrahydrofolate <=> Tetrahydrofolate. 10-Formyltetrahydrofolate + 1-(5'-Phosphoribosyl)-5-amino-4-imidazolecarboxamide <=> Tetrahydrofolate + 1-(5'-Phosphoribosyl)-5-formamido-4-imidazolecarboxamide (R04560, EC 2.1.2.3). Catalysed by phosphoribosylaminoimidazolecarboxamide formyltransferase / IMP cyclohydrolase: OLMES_0973.
Folate => Tetrahydrofolate. Tetrahydrofolate + 2 NAD+ <=> Folate + 2 NADH + 2 H+ (R00937, EC 1.5.1.3). Catalysed by dihydrofolate reductase: OLMES_4151.
Folate => Tetrahydrofolate. Tetrahydrofolate + 2 NADP+ <=> Folate + 2 NADPH + 2 H+ (R00940, EC 1.5.1.3). Catalysed by dihydrofolate reductase: OLMES_4151.
Folate <=> Dihydrofolate. Dihydrofolate + NAD+ <=> Folate + NADH + H+ (R02235, EC 1.5.1.3). Catalysed by dihydrofolate reductase: OLMES_4151.
Folate <=> Dihydrofolate. Dihydrofolate + NADP+ <=> Folate + NADPH + H+ (R02236, EC 1.5.1.3). Catalysed by dihydrofolate reductase: OLMES_4151.

[Other genes on the map]
gcvPA (OLMES_0767): glycine cleavage complex glycine decarboxylase subunit alpha [K00282; EC 1.4.4.2]
gcvPB (OLMES_0768): glycine cleavage complex glycine decarboxylase subunit beta [K00283; EC 1.4.4.2]
OLMES_3432: dihydrolipoamide dehydrogenase [K00382; EC 1.8.1.4]
gcvH (OLMES_0766): glycine cleavage complex lipoylprotein [K02437]

[Modules complete in this genome]
Tetrahydrofolate biosynthesis, GTP => THF (M00126)
Glycine cleavage system (M00621)
